Chorismate biosynthesis in Massilia aurea

Class: Metabolic intermediate biosynthesis. Proteins placed by automatic annotation (unreviewed entries).

Sub-pathway: chorismate from D-erythrose 4-phosphate and phosphoenolpyruvate
Step 1 of 7: 3-deoxy-7-phosphoheptulonate synthase (EC 2.5.1.54). Genes: NM04_23910 (A0A422QEL7), NM04_15735 (A0A422QIS5), HD842_000069 (A0A7W9WWS8), HD842_003890 (A0A7W9X3G5)
  D-erythrose 4-phosphate + phosphoenolpyruvate + H2O = 7-phospho-2-dehydro-3-deoxy-D-arabino-heptonate + phosphate [RHEA:14717]
Step 2 of 7: 3-dehydroquinate synthase (EC 4.2.3.4); shikimate kinase (EC 2.7.1.71). Genes: aroK (NM04_03695, A0A422QPY3), aroB (HD842_002135, A0A7X0CEC7)
  7-phospho-2-dehydro-3-deoxy-D-arabino-heptonate = 3-dehydroquinate + phosphate [RHEA:21968]
  shikimate + ATP = 3-phosphoshikimate + ADP + H(+) [RHEA:13121]
Step 3 of 7: 3-dehydroquinate dehydratase (EC 4.2.1.10). Genes: aroQ (NM04_24725, A0A422QDJ4), aroQ (HD842_003813, A0A7W9X377)
  3-dehydroquinate = 3-dehydroshikimate + H2O [RHEA:21096]
Step 4 of 7: shikimate dehydrogenase (NADP(+)) (EC 1.1.1.25). Genes: aroE (NM04_24765, A0A422QDW6), aroE (HD842_003822, A0A7X0CFV2)
  shikimate + NADP(+) = 3-dehydroshikimate + NADPH + H(+) [RHEA:17737]
Step 6 of 7: 3-phosphoshikimate 1-carboxyvinyltransferase (EC 2.5.1.19). Genes: aroA (NM04_02895, A0A422QQI1), aroA (HD842_000317, A0A7W9U5W6)
  3-phosphoshikimate + phosphoenolpyruvate = 5-O-(1-carboxyvinyl)-3-phosphoshikimate + phosphate [RHEA:21256]
Step 7 of 7: chorismate synthase (EC 4.2.3.5). Genes: aroC (NM04_23005, A0A422QEM0), aroC (HD842_001110, A0A7W9WY51)
  5-O-(1-carboxyvinyl)-3-phosphoshikimate = chorismate + phosphate [RHEA:21020]
